Fatty acid biosynthesis in Salmo salar
Subsystem of 8030 (GEMsforTrophicLevels), a genome-scale metabolic model of Salmo salar. It holds 74 reactions and 48 genes.

1. HMR_0709, EC 3.1.2.2, 3.1.2.22
   H2O + palmitoyl-CoA → CoA + H+ + palmitate  (peroxisome)
   Genes: ENSSSAG00000005380 or acot7 or LOC106607018 or ENSSSAG00000054447 or ENSSSAG00000056105 or LOC106570032 or ENSSSAG00000068509 or LOC106588210 or ENSSSAG00000078167 or LOC106588481
   Evidence: PMID 10092594, 6151837

2. HMR_2172, EC 3.1.2.14, 3.1.2.21
   dodecanoyl-[ACP] + H2O → [ACP] + H+ + lauric acid  (cytosol)
   Genes: ENSSSAG00000001887 or ENSSSAG00000046776 or olah

3. HMR_2150, EC 2.3.1.85
   [ACP] + acetyl-CoA → acetyl-[ACP] + CoA  (cytosol)
   Genes: ENSSSAG00000001887 or ENSSSAG00000046776
   Evidence: PMID 11750882, 4452359, 6137188, 7567999, 7834997, 8962082

4. HMR_2151, EC 2.3.1.85, 2.3.1.39
   [ACP] + malonyl-CoA → CoA + malonyl-[ACP]  (cytosol)
   Genes: ENSSSAG00000001887 or LOC100380708 or LOC106576431 or ENSSSAG00000046776
   Evidence: PMID 11750882, 12882974, 4452359, 6137188, 7567999, 7834997, 8962082

5. 3-Oxoacyl-Acp Synthase, Mitochondrial Polyunsaturated Fatty Acid Biosynthesis, EC 2.3.1.85
   H+ + hexadecanoyl-[ACP] + malonyl-[ACP] → [ACP] + CO2 + 3-Oxostearoyl-ACP  (cytosol)
   Genes: oxsm
   Evidence: PMID 11750882, 4452359, 6137188, 7567999, 7834997, 8962082

6. Fatty Acid Synthase Polyunsaturated Fatty Acid Biosynthesis, EC 2.3.1.85
   H+ + NADPH + 3-Oxostearoyl-ACP → NADP+ + 3-Hydroxystearoyl-ACP  (cytosol)
   Genes: ENSSSAG00000001887 or ENSSSAG00000046776
   Evidence: PMID 11750882, 4452359, 6137188, 7567999, 7834997, 8962082

7. Fatty Acid Synthase Polyunsaturated Fatty Acid Biosynthesis, EC 2.3.1.85
   3-Hydroxystearoyl-ACP → H2O + (2E)-Octadecenoyl-ACP  (cytosol)
   Genes: ENSSSAG00000001887 or ENSSSAG00000046776
   Evidence: PMID 7567999

8. Fatty Acid Synthase Polyunsaturated Fatty Acid Biosynthesis, EC 2.3.1.85
   H+ + NADPH + (2E)-Octadecenoyl-ACP → NADP+ + Stearoyl-ACP  (cytosol)
   Genes: ENSSSAG00000001887 or ENSSSAG00000046776
   Evidence: PMID 7567999

9. Oleoyl-Acp Hydrolase, EC 2.3.1.85
   H2O + Stearoyl-ACP → [ACP] + H+ + stearate  (cytosol)
   Genes: olah
   Evidence: PMID 7567999

10. HMR_2177, EC 3.1.2.14, 2.3.1.85
   H2O + tetradecanoyl-[ACP] → [ACP] + H+ + myristic acid  (cytosol)
   Genes: ENSSSAG00000001887 or ENSSSAG00000046776 or olah

11. HMR_2182, EC 3.1.2.14, 2.3.1.85
   H2O + hexadecanoyl-[ACP] → [ACP] + H+ + palmitate  (cytosol)
   Genes: ENSSSAG00000001887 or ENSSSAG00000046776 or olah
   Evidence: PMID 7567999

12. Fas180, EC 2.7.1.91
   3 H+ + malonyl-CoA + 2 NADPH + palmitate → CO2 + CoA + H2O + 2 NADP+ + stearate  (cytosol)
   Evidence: PMID 22041191

13. HMR_2248, EC 3.1.2.14, 2.3.1.85
   H2O + tridecanoyl-[ACP] → [ACP] + H+ + tridecylic acid  (cytosol)
   Genes: ENSSSAG00000001887 or ENSSSAG00000046776 or olah

14. HMR_2253, EC 3.1.2.14, 2.3.1.85
   H2O + pentadecanoyl-[ACP] → [ACP] + H+ + pentadecylic acid  (cytosol)
   Genes: ENSSSAG00000001887 or ENSSSAG00000046776 or olah

15. HMR_2258, EC 3.1.2.14, 2.3.1.85
   H2O + heptadecanoyl-[ACP] → [ACP] + H+ + margaric acid  (cytosol)
   Genes: ENSSSAG00000001887 or ENSSSAG00000046776 or olah

16. Fatty Acyl Coenzyme A Desaturase (N-C18:2CoA -> N-C18:3CoA), EC 1.14.19.1
   H+ + linolenoyl-CoA + NADH + O2 → (6Z,9Z,12Z,15Z)-octadecatetraenoyl-CoA + 2 H2O + NAD+  (cytosol)
   Genes: fadsd6 or d6fadc or fadsd5 or ENSSSAG00000073267

17. Fatty-Acyl Coenzyme A Elongation (N-C20:4CoA), EC 2.3.1.86
   (6Z,9Z,12Z,15Z)-octadecatetraenoyl-CoA + 5 H+ + malonyl-CoA + 4 NADPH + O2 → (8Z,11Z,14Z,17Z)-eicosatetraenoyl-CoA + CO2 + CoA + 3 H2O + 4 NADP+  (cytosol)
   Genes: ENSSSAG00000002910 or elvol5a or elovl4 or ENSSSAG00000024077 or ENSSSAG00000030785 or ENSSSAG00000054619 or LOC106611586 or elovl6 or elovl2 or elovl5
   Evidence: PMID 11138005, 15189125

18. Fatty Acyl Coenzyme A Desaturase (N-C18:2CoA -> N-C18:3CoA), EC 1.14.99.25
   H+ + linoleoyl-CoA + NADH + O2 → gamma-linolenoyl-CoA + 2 H2O + NAD+  (cytosol)
   Genes: fadsd6 or d6fadc or fadsd5 or ENSSSAG00000073267

19. Fatty-Acyl Coenzyme A Elongation (N-C18:3CoA), EC 2.3.1.86
   gamma-linolenoyl-CoA + 5 H+ + malonyl-CoA + 4 NADPH + O2 → CO2 + CoA + dihomo-gamma-linolenoyl-CoA + 3 H2O + 4 NADP+  (cytosol)
   Genes: ENSSSAG00000002910 or elvol5a or elovl4 or ENSSSAG00000024077 or ENSSSAG00000030785 or ENSSSAG00000054619 or LOC106611586 or elovl6 or elovl2 or elovl5
   Evidence: PMID 11138005, 15189125

20. Fatty Acyl Coenzyme A Desaturase (N-C22:4CoA -> N-C22:5CoA), EC 1.14.19.1
   H+ + NADH + O2 + (7Z,10Z,13Z,16Z)-docosatetraenoyl-CoA → (4Z,7Z,10Z,13Z,16Z)-docosapentaenoyl-CoA + 2 H2O + NAD+  (peroxisome)

21. Fatty Acyl Coenzyme A Desaturase (N-C22:5CoA -> N-C22:6CoA), EC 1.14.19.1
   H+ + NADH + O2 + (7Z,10Z,13Z,16Z,19Z)-docosapentaenoyl-CoA → (4Z,7Z,10Z,13Z,16Z,19Z)-docosahexaenoyl-CoA + 2 H2O + NAD+  (peroxisome)

22. Fatty-Acyl Coenzyme A Elongation (N-C20:4CoA), EC 2.3.1.86
   arachidonyl-CoA + 5 H+ + malonyl-CoA + 4 NADPH + O2 → (7Z,10Z,13Z,16Z)-docosatetraenoyl-CoA + CO2 + CoA + 3 H2O + 4 NADP+  (cytosol)
   Genes: ENSSSAG00000002910 or elvol5a or elovl4 or ENSSSAG00000024077 or ENSSSAG00000030785 or ENSSSAG00000054619 or LOC106611586 or elovl6 or elovl2 or elovl5
   Evidence: PMID 11138005, 15189125

23. Fatty-Acyl Coenzyme A Elongation (N-C20:5CoA), EC 2.3.1.86
   (5Z,8Z,11Z,14Z,17Z)-eicosapentaenoyl-CoA + 5 H+ + malonyl-CoA + 4 NADPH + O2 → (7Z,10Z,13Z,16Z,19Z)-docosapentaenoyl-CoA + CO2 + CoA + 3 H2O + 4 NADP+  (cytosol)
   Genes: ENSSSAG00000002910 or elvol5a or elovl4 or ENSSSAG00000024077 or ENSSSAG00000030785 or ENSSSAG00000054619 or LOC106611586 or elovl6 or elovl2 or elovl5
   Evidence: PMID 11138005, 15189125

24. Fatty Acyl Coenzyme A Synthase (N-C8:0CoA), Lumped Reaction, EC 2.3.1.86
   acetyl-CoA + 9 H+ + 3 malonyl-CoA + 6 NADPH → 3 CO2 + 3 CoA + 3 H2O + 6 NADP+ + octanoyl-CoA  (cytosol)
   Genes: ENSSSAG00000001887 or ENSSSAG00000046776
   Evidence: PMID 11756679, 15507492, 2669958

25. Fatty Acyl Coenzyme A Synthase (N-C10:0CoA), EC 2.3.1.86
   3 H+ + malonyl-CoA + 2 NADPH + octanoyl-CoA → CO2 + CoA + decanoyl-CoA + H2O + 2 NADP+  (cytosol)
   Evidence: PMID 11756679, 15507492, 2669958

26. Fatty-Acyl Coenzyme A Synthase (N-C12:0CoA), EC 2.3.1.86
   decanoyl-CoA + 3 H+ + malonyl-CoA + 2 NADPH → CO2 + CoA + H2O + lauroyl-CoA + 2 NADP+  (cytosol)
   Evidence: PMID 11756679, 15507492

27. Fatty-Acyl Coenzyme A Synthase (N-C14:0CoA), EC 2.3.1.86
   3 H+ + lauroyl-CoA + malonyl-CoA + 2 NADPH → CO2 + CoA + H2O + myristoyl-CoA + 2 NADP+  (cytosol)
   Evidence: PMID 11756679, 15507492, 2669958

28. Fatty-Acyl Coenzyme A Synthase (N-C16:0CoA), EC 2.3.1.86
   3 H+ + malonyl-CoA + myristoyl-CoA + 2 NADPH → CO2 + CoA + H2O + 2 NADP+ + palmitoyl-CoA  (cytosol)
   Evidence: PMID 11756679, 15507492, 2669958

29. Palmitoyl Coenzyme A Desaturase (N-C16:0CoA -> N-C16:1CoA), EC 1.14.19.1
   H+ + NADH + O2 + palmitoyl-CoA → 2 H2O + NAD+ + palmitoleoyl-CoA  (cytosol)
   Genes: ENSSSAG00000000107 or ENSSSAG00000015782 or ENSSSAG00000015803 or scdb or ENSSSAG00000058235
   Evidence: PMID 14967823

30. RE3241, EC 2.3.1.16
   H+ + malonyl-CoA + palmitoleoyl-CoA → CO2 + CoA + 3-Oxo-Cis-9-Octadecenoyl Coenzyme A  (cytosol)
   Genes: ENSSSAG00000002910 or elvol5a or elovl4 or ENSSSAG00000024077 or ENSSSAG00000030785 or ENSSSAG00000054619 or LOC106611586 or elovl6 or elovl2 or elovl5
   Evidence: PMID 10970790

31. RE3242, EC 2.3.1.16
   H+ + NADPH + 3-Oxo-Cis-9-Octadecenoyl Coenzyme A ⇌ NADP+ + 3(S)-Hydroxy-Cis-9-Octadecenoyl Coenzyme A  (cytosol)
   Evidence: PMID 10970790

32. RE3243, EC 4.2.1.17
   3(S)-Hydroxy-Cis-9-Octadecenoyl Coenzyme A ⇌ H2O + Trans,Cis-2,9-Octadecadienoyl Coenzyme A  (cytosol)
   Evidence: PMID 10970790, 11567032, 2114179

33. RE3244, EC 5.1.99.4
   H+ + NADPH + Trans,Cis-2,9-Octadecadienoyl Coenzyme A ⇌ NADP+ + oleoyl-CoA  (cytosol)
   Evidence: PMID 10970790

34. Fatty Acyl Coenzyme A Desaturase (N-C18:1CoA -> N-C18:2CoA), EC 1.14.99.25
   H+ + NADH + O2 + oleoyl-CoA → (6Z,9Z)-octadecadienoyl-CoA + 2 H2O + NAD+  (cytosol)
   Genes: fadsd6 or d6fadc or fadsd5 or ENSSSAG00000073267

35. Fatty-Acyl Coenzyme A Synthase (N-C18:0CoA), EC 2.3.1.86
   3 H+ + malonyl-CoA + 2 NADPH + palmitoyl-CoA → CO2 + CoA + H2O + 2 NADP+ + stearoyl-CoA  (cytosol)
   Evidence: PMID 11756679, 15507492, 2669958

36. Stearoyl Coenzyme A Desaturase (N-C18:0CoA -> N-C18:1CoA), EC 1.14.19.1
   H+ + NADH + O2 + stearoyl-CoA → 2 H2O + NAD+ + oleoyl-CoA  (cytosol)
   Genes: ENSSSAG00000000107 or ENSSSAG00000015782 or ENSSSAG00000015803 or scdb or ENSSSAG00000058235
   Evidence: PMID 14967823

37. Stearoyl Coenzyme A Desaturase (N-C18:0CoA -> N-C18:1CoA), EC 1.14.19.1
   H+ + NADH + O2 + stearoyl-CoA → 2 H2O + NAD+ + 11-Octadecenoyl Coenzyme A  (cytosol)
   Genes: ENSSSAG00000000107 or ENSSSAG00000015782 or ENSSSAG00000015803 or scdb or ENSSSAG00000058235
   Evidence: PMID 14967823

38. Fatty Acyl Coenzyme A Desaturase (N-C18:1CoA -> N-C18:2CoA), EC 1.14.19.1
   H+ + NADH + O2 + 11-Octadecenoyl Coenzyme A → (6Z,9Z)-octadecadienoyl-CoA + 2 H2O + NAD+  (cytosol)
   Genes: fadsd6 or d6fadc or fadsd5 or ENSSSAG00000073267

39. Stearoyl Coenzyme A Desaturase (N-C18:0CoA -> N-C18:1CoA), EC 1.14.19.1
   H+ + NADH + O2 + stearoyl-CoA → (2E)-octadecenoyl-CoA + 2 H2O + NAD+  (cytosol)
   Genes: ENSSSAG00000000107 or ENSSSAG00000015782 or ENSSSAG00000015803 or scdb or ENSSSAG00000058235
   Evidence: PMID 14967823

40. Fatty Acyl Coenzyme A Desaturase (N-C18:1CoA -> N-C18:2CoA), EC 1.14.99.25
   (2E)-octadecenoyl-CoA + H+ + NADH + O2 → (6Z,9Z)-octadecadienoyl-CoA + 2 H2O + NAD+  (cytosol)
   Genes: fadsd6 or d6fadc or fadsd5 or ENSSSAG00000073267

41. Desaturation of Myristic Acid to 9-Tetradecenoic Acid, EC 1.14.19.1
   H+ + myristoyl-CoA + NADH + O2 → 2 H2O + NAD+ + Tetradecenoyl Coenzyme A (N-C14:1)  (cytosol)
   Genes: fadsd6 or d6fadc or fadsd5 or ENSSSAG00000073267

42. B-Ketoacyl Synthetase (Palmitate, N-C16:0), EC 2.3.1.85
   acetyl-CoA + 20 H+ + 7 malonyl-CoA + 14 NADPH → 7 CO2 + 8 CoA + 6 H2O + 14 NADP+ + palmitate  (cytosol)
   Evidence: PMID 11756679, 15507492, 2669958

43. (3R)-3-Hydroxytetradecanoyl-[Acyl-Carrier-Protein]:NADP+ Oxidoreductase Fatty Acid Biosynthesis, EC 2.3.1.85
   HMA + NADP+ → 3-oxotetradecanoyl-[ACP] + H+ + NADPH  (cytosol)
   Genes: ENSSSAG00000001887 or ENSSSAG00000046776
   Evidence: PMID 11750882, 4452359, 6137188, 7567999, 7834997, 8962082

44. Palmitoyl Coenzyme A Hydrolase, EC 3.1.2.2
   H2O + stearoyl-CoA ⇌ CoA + H+ + stearate  (mitochondria)
   Genes: ENSSSAG00000005380 or acot7 or LOC106607018 or ENSSSAG00000054447 or ENSSSAG00000056105 or ENSSSAG00000068509
   Evidence: PMID 10092594, 10578051, 16103133, 16940157, 9153233

45. Palmitoyl Coenzyme A Hydrolase, EC 3.1.2.2
   H2O + stearoyl-CoA ⇌ CoA + H+ + stearate  (peroxisome)
   Genes: ENSSSAG00000005380 or LOC106607018 or ENSSSAG00000054447 or ENSSSAG00000056105 or ENSSSAG00000058508 or acot8 or ENSSSAG00000068509
   Evidence: PMID 10092594, 10578051, 16103133, 16940157, 9153233

46. RE0569
   H+ + malonyl-CoA + eicosanoyl-CoA → CO2 + CoA + 3-oxodocosanoyl-CoA  (extracellular)
   Genes: LOC106580522 or loxl2a or loxl2b or LOC106565379
   Evidence: PMID 10479480

47. RE0572, EC 1.3.1.93
   H+ + NADPH + (2E)-docosenoyl-CoA ⇌ NADP+ + docosanoyl-CoA  (nucleus)
   Genes: ENSSSAG00000061178
   Evidence: PMID 10479480

48. RE0573, EC 2.3.1.199
   H+ + docosanoyl-CoA + malonyl-CoA → CoA + CO2 + 3-oxotetracosanoyl-CoA  (nucleus)
   Genes: hirip3
   Evidence: PMID 10479480

49. Palmitoyl Coenzyme A Hydrolase, EC 3.1.2.2
   eicosanoyl-CoA + H2O ⇌ CoA + H+ + eicosanoate  (mitochondria)
   Genes: ENSSSAG00000005380 or acot7 or LOC106607018 or ENSSSAG00000054447 or ENSSSAG00000056105 or ENSSSAG00000068509
   Evidence: PMID 10092594, 10578051, 16103133, 16940157, 9153233

50. Palmitoyl Coenzyme A Hydrolase, EC 3.1.2.2
   eicosanoyl-CoA + H2O ⇌ CoA + H+ + eicosanoate  (peroxisome)
   Genes: ENSSSAG00000005380 or LOC106607018 or ENSSSAG00000054447 or ENSSSAG00000056105 or ENSSSAG00000058508 or acot8 or ENSSSAG00000068509
   Evidence: PMID 10092594, 10578051, 16103133, 16940157, 9153233

51. Palmitoyl Coenzyme A Hydrolase, EC 3.1.2.2
   docosanoyl-CoA + H2O ⇌ CoA + H+ + behenic acid  (mitochondria)
   Genes: ENSSSAG00000005380 or acot7 or LOC106607018 or ENSSSAG00000054447 or ENSSSAG00000056105 or ENSSSAG00000068509
   Evidence: PMID 10092594, 10578051, 16103133, 16940157, 9153233

52. Palmitoyl Coenzyme A Hydrolase, EC 3.1.2.2
   docosanoyl-CoA + H2O ⇌ CoA + H+ + behenic acid  (peroxisome)
   Genes: ENSSSAG00000005380 or LOC106607018 or ENSSSAG00000054447 or ENSSSAG00000056105 or ENSSSAG00000058508 or acot8 or ENSSSAG00000068509
   Evidence: PMID 10092594, 10578051, 16103133, 16940157, 9153233

53. Palmitoyl Coenzyme A Hydrolase, EC 3.1.2.2
   H2O + tetracosanoyl-CoA ⇌ CoA + H+ + lignocerate  (mitochondria)
   Genes: ENSSSAG00000005380 or acot7 or LOC106607018 or ENSSSAG00000054447 or ENSSSAG00000056105 or ENSSSAG00000068509
   Evidence: PMID 10092594, 10578051, 16103133, 16940157, 9153233

54. Palmitoyl Coenzyme A Hydrolase, EC 3.1.2.2
   H2O + tetracosanoyl-CoA ⇌ CoA + H+ + lignocerate  (peroxisome)
   Genes: ENSSSAG00000005380 or LOC106607018 or ENSSSAG00000054447 or ENSSSAG00000056105 or ENSSSAG00000058508 or acot8 or ENSSSAG00000068509
   Evidence: PMID 10092594, 10578051, 16103133, 16940157, 9153233

55. RE0580, EC 3.1.2.2
   H+ + palmitoyl-CoA + malonyl-CoA → CoA + CO2 + 3-oxooctadecanoyl-CoA  (lysosome)
   Genes: ctsa
   Evidence: PMID 10479480

56. RE0580, EC 3.1.2.2
   H+ + malonyl-CoA + palmitoyl-CoA → CO2 + CoA + 3-oxooctadecanoyl-CoA  (endoplasmic reticulum)
   Genes: elovl1b or elvol5a or LOC106611586 or elovl6 or elov7 or LOC106599266 or LOC106569200 or elovl2 or elovl5
   Evidence: PMID 10479480

57. RE0581, EC 2.7.4.9
   H+ + NADPH + 3-oxooctadecanoyl-CoA ⇌ NADP+ + 3-hydroxyoctadecanoyl-CoA  (endoplasmic reticulum)
   Genes: elovl1b or elov7 or LOC106599266 or LOC106569200
   Evidence: PMID 10479480

58. RE0582, EC 2.7.4.9
   3-hydroxyoctadecanoyl-CoA ⇌ H2O + (2E)-octadecenoyl-CoA  (nucleus)
   Genes: hirip3
   Evidence: PMID 10479480

59. RE3241, EC 2.3.1.16
   H+ + malonyl-CoA + palmitoleoyl-CoA → CO2 + CoA + 3-Oxo-Cis-9-Octadecenoyl Coenzyme A  (endoplasmic reticulum)
   Genes: elovl1b or elvol5a or LOC106611586 or elovl6 or elov7 or LOC106599266 or LOC106569200 or elovl2 or elovl5
   Evidence: PMID 10970790

60. RE3242, EC 4.2.1.17
   H+ + NADPH + 3-Oxo-Cis-9-Octadecenoyl Coenzyme A ⇌ NADP+ + 3(S)-Hydroxy-Cis-9-Octadecenoyl Coenzyme A  (endoplasmic reticulum)
   Genes: elovl1b or elov7 or LOC106599266 or LOC106569200
   Evidence: PMID 10970790

61. RE3243, EC 4.2.1.17
   3(S)-Hydroxy-Cis-9-Octadecenoyl Coenzyme A ⇌ H2O + Trans,Cis-2,9-Octadecadienoyl Coenzyme A  (endoplasmic reticulum)
   Genes: elovl1b or elov7 or LOC106599266 or LOC106569200
   Evidence: PMID 10970790, 11567032, 2114179

62. RE3244
   H+ + NADPH + Trans,Cis-2,9-Octadecadienoyl Coenzyme A ⇌ NADP+ + oleoyl-CoA  (endoplasmic reticulum)
   Genes: elovl1b or elov7 or LOC106599266 or LOC106569200
   Evidence: PMID 10970790

63. RE3224
   H+ + malonyl-CoA + oleoyl-CoA → CO2 + CoA + 3-oxo-11-cis-eicosenoyl-CoA  (endoplasmic reticulum)
   Genes: elovl1b or elvol5a or LOC106611586 or elovl6 or elov7 or LOC106599266 or LOC106569200 or elovl2 or elovl5
   Evidence: PMID 10970790

64. RE3227
   H+ + NADPH + 3-oxo-11-cis-eicosenoyl-CoA ⇌ NADP+ + 3(S)-hydroxy-11-cis-eicosenoyl-CoA  (endoplasmic reticulum)
   Genes: elovl1b or elov7 or LOC106599266 or LOC106569200
   Evidence: PMID 10970790

65. RE3228
   3(S)-hydroxy-11-cis-eicosenoyl-CoA ⇌ H2O + trans,cis-2,11-eicosadienoyl-CoA  (endoplasmic reticulum)
   Genes: elovl1b or elov7 or LOC106599266 or LOC106569200
   Evidence: PMID 10970790

66. RE3229
   H+ + NADPH + trans,cis-2,11-eicosadienoyl-CoA ⇌ (11Z)-eicosenoyl-CoA + NADP+  (endoplasmic reticulum)
   Genes: elovl1b or elov7 or LOC106599266 or LOC106569200
   Evidence: PMID 10970790

67. RE3225
   (11Z)-eicosenoyl-CoA + H+ + malonyl-CoA → CO2 + CoA + 3-oxo-13cis-docosenoyl-CoA  (endoplasmic reticulum)
   Genes: elovl1b or elvol5a or LOC106611586 or elovl6 or elov7 or LOC106599266 or LOC106569200 or elovl2 or elovl5
   Evidence: PMID 10970790

68. RE3230
   H+ + NADPH + 3-oxo-13cis-docosenoyl-CoA ⇌ NADP+ + 3(S)-hydroxy-13-cis-docosenoyl-CoA  (endoplasmic reticulum)
   Genes: elovl1b or elov7 or LOC106599266 or LOC106569200
   Evidence: PMID 10970790

69. RE3231
   3(S)-hydroxy-13-cis-docosenoyl-CoA ⇌ H2O + trans,cis-2,13-docosadienoyl-CoA  (endoplasmic reticulum)
   Genes: elovl1b or elov7 or LOC106599266 or LOC106569200
   Evidence: PMID 10970790

70. RE3232
   H+ + NADPH + trans,cis-2,13-docosadienoyl-CoA ⇌ (13Z)-docosenoyl-CoA + NADP+  (endoplasmic reticulum)
   Genes: elovl1b or elov7 or LOC106599266 or LOC106569200
   Evidence: PMID 10970790

71. RE3226
   (13Z)-docosenoyl-CoA + H+ + malonyl-CoA → CO2 + CoA + 3-oxo-cis-15-tetracosaenoyl-CoA  (endoplasmic reticulum)
   Genes: elovl1b or elvol5a or LOC106611586 or elovl6 or elov7 or LOC106599266 or LOC106569200 or elovl2 or elovl5
   Evidence: PMID 10970790

72. RE3234, EC 1.1.1.35
   H+ + NADPH + 3-oxo-cis-15-tetracosaenoyl-CoA ⇌ NADP+ + 3(S)-hydroxy-cis-15-tetracosaenoyl-CoA  (endoplasmic reticulum)
   Genes: elovl1b or elov7 or LOC106599266 or LOC106569200
   Evidence: PMID 10970790

73. RE3235, EC 1.1.1.35
   3(S)-hydroxy-cis-15-tetracosaenoyl-CoA ⇌ H2O + trans,cis-2,15-tetracosadienoyl-CoA  (endoplasmic reticulum)
   Genes: elovl1b or elov7 or LOC106599266 or LOC106569200
   Evidence: PMID 10970790

74. RE3236
   H+ + NADPH + trans,cis-2,15-tetracosadienoyl-CoA ⇌ (15Z)-tetracosenoyl-CoA + NADP+  (endoplasmic reticulum)
   Genes: elovl1b or elov7 or LOC106599266 or LOC106569200
   Evidence: PMID 10970790